Peptidoglycan biosynthesis in Swaminathania salitolerans

Class: Cell wall biogenesis. Proteins placed by automatic annotation (unreviewed entries).

Member: D-alanine--D-alanine ligase (EC 6.3.2.4). Genes: ddl (SSA02_14150, A0A511BQA8)
  2 D-alanine + ATP = D-alanyl-D-alanine + ADP + phosphate + H(+) [RHEA:11224]
Member: UDP-N-acetylmuramate dehydrogenase (EC 1.3.1.98). Genes: murB (SSA02_14140, A0A511BPK1)
  UDP-N-acetyl-alpha-D-muramate + NADP(+) = UDP-N-acetyl-3-O-(1-carboxyvinyl)-alpha-D-glucosamine + NADPH + H(+) [RHEA:12248]
Member: glutamate racemase (EC 5.1.1.3). Genes: murI (SSA02_08010, A0A511BUK0)
  L-glutamate = D-glutamate [RHEA:12813]
Member: UDP-N-acetylmuramoyl-L-alanine--D-glutamate ligase (EC 6.3.2.9). Genes: murD (SSA02_14100, A0A511BPK8)
  UDP-N-acetyl-alpha-D-muramoyl-L-alanine + D-glutamate + ATP = UDP-N-acetyl-alpha-D-muramoyl-L-alanyl-D-glutamate + ADP + phosphate + H(+) [RHEA:16429]
Member: UDP-N-acetylglucosamine 1-carboxyvinyltransferase (EC 2.5.1.7). Genes: murA (SSA02_24160, A0A511BTZ7)
  phosphoenolpyruvate + UDP-N-acetyl-alpha-D-glucosamine = UDP-N-acetyl-3-O-(1-carboxyvinyl)-alpha-D-glucosamine + phosphate [RHEA:18681]
Member: UDP-N-acetylmuramate--L-alanine ligase (EC 6.3.2.8). Genes: murC (SSA02_14130, A0A511BPJ6)
  UDP-N-acetyl-alpha-D-muramate + L-alanine + ATP = UDP-N-acetyl-alpha-D-muramoyl-L-alanine + ADP + phosphate + H(+) [RHEA:23372]
Member: UDP-N-acetylmuramoyl-L-alanyl-D-glutamate--2,6-diaminopimelate ligase (EC 6.3.2.13). Genes: murE (SSA02_14070, A0A511BRH3)
  UDP-N-acetyl-alpha-D-muramoyl-L-alanyl-D-glutamate + meso-2,6-diaminopimelate + ATP = UDP-N-acetyl-alpha-D-muramoyl-L-alanyl-gamma-D-glutamyl-meso-2,6-diaminopimelate + ADP + phosphate + H(+) [RHEA:23676]
Member: peptidoglycan glycosyltransferase (EC 2.4.99.28). Genes: rodA (SSA02_23480, A0A511BSC1), SSA02_18270 (A0A511BSS7)
  [GlcNAc-(1->4)-Mur2Ac(oyl-L-Ala-gamma-D-Glu-L-Lys-D-Ala-D-Ala)](n)-di-trans,octa-cis-undecaprenyl diphosphate + beta-D-GlcNAc-(1->4)-Mur2Ac(oyl-L-Ala-gamma-D-Glu-L-Lys-D-Ala-D-Ala)-di-trans,octa-cis-undecaprenyl diphosphate = [GlcNAc-(1->4)-Mur2Ac(oyl-L-Ala-gamma-D-Glu-L-Lys-D-Ala-D-Ala)](n+1)-di-trans,octa-cis-undecaprenyl diphosphate + di-trans,octa-cis-undecaprenyl diphosphate + H(+) [RHEA:23708]
Member: UDP-N-acetylmuramoyl-tripeptide--D-alanyl-D-alanine ligase (EC 6.3.2.10). Genes: murF (SSA02_14080, A0A511BPQ8)
  D-alanyl-D-alanine + UDP-N-acetyl-alpha-D-muramoyl-L-alanyl-gamma-D-glutamyl-meso-2,6-diaminopimelate + ATP = UDP-N-acetyl-alpha-D-muramoyl-L-alanyl-gamma-D-glutamyl-meso-2,6-diaminopimeloyl-D-alanyl-D-alanine + ADP + phosphate + H(+) [RHEA:28374]
Member: phospho-N-acetylmuramoyl-pentapeptide-transferase (EC 2.7.8.13). Genes: mraY (SSA02_14090, A0A511BPH8)
  UDP-N-acetyl-alpha-D-muramoyl-L-alanyl-gamma-D-glutamyl-meso-2,6-diaminopimeloyl-D-alanyl-D-alanine + di-trans,octa-cis-undecaprenyl phosphate = di-trans,octa-cis-undecaprenyl diphospho-N-acetyl-alpha-D-muramoyl-L-alanyl-D-glutamyl-meso-2,6-diaminopimeloyl-D-alanyl-D-alanine + UMP [RHEA:28386]
Member: undecaprenyldiphospho-muramoylpentapeptide beta-N-acetylglucosaminyltransferase (EC 2.4.1.227). Genes: murG (SSA02_14120, A0A511BPI0)
  di-trans,octa-cis-undecaprenyl diphospho-N-acetyl-alpha-D-muramoyl-L-alanyl-D-glutamyl-meso-2,6-diaminopimeloyl-D-alanyl-D-alanine + UDP-N-acetyl-alpha-D-glucosamine = di-trans,octa-cis-undecaprenyl diphospho-[N-acetyl-alpha-D-glucosaminyl-(1->4)]-N-acetyl-alpha-D-muramoyl-L-alanyl-D-glutamyl-meso-2,6-diaminopimeloyl-D-alanyl-D-alanine + UDP + H(+) [RHEA:31227]
Other members. Genes: murJ (SSA02_06590, A0A511BMF1), SSA02_11100 (A0A511BNN1)
